Protein lipoylation via exogenous pathway in Pardalotus punctatus

Class: Protein modification. Proteins placed by automatic annotation (unreviewed entries).

Sub-pathway: protein N(6)-(lipoyl)lysine from lipoate
Step 2 of 2: lipoyl amidotransferase (EC 2.3.1.200). Genes: Lipt1 (PARPUN_R08388, A0A7L3IKN0)
  N(6)-[(R)-lipoyl]-L-lysyl-[glycine-cleavage complex H protein] + L-lysyl-[lipoyl-carrier protein] = L-lysyl-[glycine-cleavage complex H protein] + N(6)-[(R)-lipoyl]-L-lysyl-[lipoyl-carrier protein] [RHEA:16413]
  (R)-lipoyl-5'-AMP + L-lysyl-[lipoyl-carrier protein] = N(6)-[(R)-lipoyl]-L-lysyl-[lipoyl-carrier protein] + AMP + 2 H(+) [RHEA:20473]
